L-leucine degradation in Coccomyxa subellipsoidea C-169

Class: Amino-acid degradation. Proteins placed by automatic annotation (unreviewed entries).

Sub-pathway: (S)-3-hydroxy-3-methylglutaryl-CoA from 3-isovaleryl-CoA
Step 2 of 3: methylcrotonoyl-CoA carboxylase (EC 6.4.1.4). Genes: COCSUDRAFT_38395 (I0YLB9)
  3-methylbut-2-enoyl-CoA + hydrogencarbonate + ATP = 3-methyl-(2E)-glutaconyl-CoA + ADP + phosphate + H(+) [RHEA:13589]
